One subsystem of EMBL GEMs Spirillospora albida NRRL B 3350, a genome-scale metabolic model of Spirillospora albida NRRL B 3350: 3 reactions and 4 genes.
The model file names no subsystems; reactions are grouped by the subsystem or pathway that their identifiers have in BiGG, VMH, KEGG or MetaCyc, so a group may be only a fragment of its pathway.

1. Betaine-aldehyde dehydrogenase, EC 1.2.1.8
   Betaine aldehyde + H2O + NAD+ → Glycine betaine + 2 H+ + NADH  (cytosol)
   Genes: WP_030165907.1 or WP_030169472.1

2. Glycine-cleavage complex, EC 1.4.4.2
   Glycine + H+ + Lipoylprotein → CO2 + S Aminomethyldihydrolipoylprotein  (cytosol)
   Genes: WP_030168542.1

3. SER AL, EC 4.3.1.19
   L-Serine → H+ + Pyruvate + Ammonia  (cytosol)
   Genes: WP_030163816.1

Subsystem: Glycine, serine and threonine metabolism